methylglyoxal degradation I

Organism: Solanum melongena
Source: EggplantCyc enzyme list, placed on PMN pathways by enzyme name (computationally predicted pathway/genome database)

Identifier: PWY-5386
Pathway class: Methylglyoxal Detoxification
Linked pathways: pyruvate -> pyruvate decarboxylation to acetyl CoA; methylglyoxal -> L-threonine degradation III (to methylglyoxal)
Evidence in the reference record: experimental

Summary (from the reference record of this pathway):
General Information: The glyoxalase system consists of two enzymes, lactoylglutathione lyase (glyoxalase I, EC 4.4.1.5) and hydroxyacylglutathione hydrolase (glyoxalase II, EC 3.1.2.6) that act coordinately to convert a variety of α-keto aldehydes into hydroxyacids in the presence of glutathione. Glyoxalase I, a Zn(II) or Ni(II) metalloprotein, is capable of forming (2-hydroxyacyl)-glutathione from a variety of α-ketoaldehydes in the presence of glutathione. These glutathione thiolesters are then hydrolyzed by glyoxalase II to form free hydroxyacids and simultaneously regenerate glutathione. The glyoxalase system has been found in all organisms studied to date; however, its exact role in the cell has still not been clearly defined. Although glyoxalase I and II can utilize a number of 2-oxoaldehydes, the primary physiological substrate of the glyoxalase system appears to be methylglyoxal (MG), a cytotoxic compound formed primarily as a byproduct of carbohydrate and lipid metabolism [PMID 2021650, 7213621, 8805566]. MG is both mutagenic and cytotoxic: it reacts with DNA to form modified guanylate residues and interstrand crosslinks; MG also reacts with proteins to form glycosylamine derivatives of arginine and lysine and hemithioacetals with cysteines. Therefore it has been postulated that one of the main roles of the glyoxalase system is the glutathione-based detoxification of MG.

Steps:
1. methylglyoxal + glutathione => (R)-S-lactoylglutathione (EC 4.4.1.5; GLYOXI-RXN)
   enzyme: glyoxalase I, encoded by SME2.5_14763.1_G00001.1, SME2.5_26715.1_G00001.1, SME2.5_00172.1_G00019.1, SME2.5_03590.1_G00005.1, SME2.5_03959.1_G00004.1, SME2.5_04733.1_G00001.1, SME2.5_05212.1_G00002.1, SME2.5_05529.1_G00005.1, SME2.5_01524.1_G00009.1
   follows step 2
2. (R)-S-lactoylglutathione + H2O => H+ + glutathione + (R)-lactate (EC 3.1.2.6; GLYOXII-RXN)
   enzyme: Hydroxyacylglutathione hydrolase, encoded by SME2.5_03062.1_G00001.1, SME2.5_00987.1_G00013.1, SME2.5_00987.1_G00014.1
3. a ubiquinone + (R)-lactate [in] => a ubiquinol + pyruvate [in] (EC 1.1.5.12; DLACTDEHYDROGFAD-RXN; location: inner membrane (sensu Gram-negative Bacteria))
   enzyme: D-lactate dehydrogenase (quionone), encoded by SME2.5_02147.1_G00002.1, SME2.5_03070.1_G00005.1, SME2.5_03070.1_G00007.1, SME2.5_01242.1_G00003.1

Genes (16): SME2.5_14763.1_G00001.1, SME2.5_26715.1_G00001.1, SME2.5_00172.1_G00019.1, SME2.5_03590.1_G00005.1, SME2.5_03959.1_G00004.1, SME2.5_04733.1_G00001.1, SME2.5_05212.1_G00002.1, SME2.5_05529.1_G00005.1, SME2.5_01524.1_G00009.1, SME2.5_03062.1_G00001.1, SME2.5_00987.1_G00013.1, SME2.5_00987.1_G00014.1, SME2.5_02147.1_G00002.1, SME2.5_03070.1_G00005.1, SME2.5_03070.1_G00007.1, SME2.5_01242.1_G00003.1
